Aeromonas_bestiarum_S9_bc9_testmultiplegenomes (TheMEMOLab/SalmonMicrobialGenomeAtlas_SMGA): Sulfur metabolism
Organism: Aeromonas bestiarum
6 reactions and 9 genes.

reaction | equation | compartment | EC | gene rule | PMID
SADT2: Sulfate adenyltransferase | ATP + GTP + Water + sulfate → 5-adenylyl sulfate(2-) + GDP + hydrogenphosphate + Diphosphate | cytosol | 2.7.7.4 | Aeromonas_bestiarum_S9_bc9__testmultiplegenomes.RAST.CDS.4406 and Aeromonas_bestiarum_S9_bc9__testmultiplegenomes.RAST.CDS.4407 | -
SLCYSS: O3-Acetyl-L-serine acetate-lyase (adding hydrogen sulfide) | O-Acetyl-L-serine + thiosulfate(2-) ⇌ Acetate + S-sulfocysteine | cytosol | 2.5.1.47 | Aeromonas_bestiarum_S9_bc9__testmultiplegenomes.RAST.CDS.2048 | -
SULR: sulfite reductase (NADPH2) | 3 Water + Hydrogen sulfide + 3 Nicotinamide adenine dinucleotide phosphate ⇌ 5 proton + 3 Nicotinamide adenine dinucleotide phosphate - reduced + Sulfite | cytosol | 1.8.1.2 | Aeromonas_bestiarum_S9_bc9__testmultiplegenomes.RAST.CDS.114 and Aeromonas_bestiarum_S9_bc9__testmultiplegenomes.RAST.CDS.115 | -
THSFST: Thiosulfate Sulfurtransferase | hydrogen cyanide + thiosulfate(2-) ⇌ proton + Sulfite + thiocyanate | cytosol | - | Aeromonas_bestiarum_S9_bc9__testmultiplegenomes.RAST.CDS.16 or Aeromonas_bestiarum_S9_bc9__testmultiplegenomes.RAST.CDS.3698 | -
PAAMOR: AMP,sulfite:thioredoxin-disulfide oxidoreductase(adenosine-5-phosphosulfate-forming) | Water + Phosphoadenosine phosphosulfate + Reduced thioredoxin → AMP + 2 proton + hydrogenphosphate + Sulfite + Oxidized thioredoxin | cytosol | - | Aeromonas_bestiarum_S9_bc9__testmultiplegenomes.RAST.CDS.113 | -
TRDRr: Thioredoxin reductase (EC 1.8.1.9) | proton + Nicotinamide adenine dinucleotide phosphate - reduced + Oxidized thioredoxin ⇌ Nicotinamide adenine dinucleotide phosphate + Reduced thioredoxin | cytosol | - | Aeromonas_bestiarum_S9_bc9__testmultiplegenomes.RAST.CDS.1040 | -

Genes: Aeromonas_bestiarum_S9_bc9__testmultiplegenomes.RAST.CDS.113, Aeromonas_bestiarum_S9_bc9__testmultiplegenomes.RAST.CDS.4406, Aeromonas_bestiarum_S9_bc9__testmultiplegenomes.RAST.CDS.4407, Aeromonas_bestiarum_S9_bc9__testmultiplegenomes.RAST.CDS.2048, Aeromonas_bestiarum_S9_bc9__testmultiplegenomes.RAST.CDS.114, Aeromonas_bestiarum_S9_bc9__testmultiplegenomes.RAST.CDS.115, Aeromonas_bestiarum_S9_bc9__testmultiplegenomes.RAST.CDS.16, Aeromonas_bestiarum_S9_bc9__testmultiplegenomes.RAST.CDS.3698, Aeromonas_bestiarum_S9_bc9__testmultiplegenomes.RAST.CDS.1040